Propanoate degradation in Nesterenkonia alkaliphila

Class: Organic acid metabolism. Proteins placed by automatic annotation (unreviewed entries).

Member: aconitate hydratase (EC 4.2.1.3). Genes: acnA (GNZ21_13455, A0A7K1ULP2)
  citrate = D-threo-isocitrate [RHEA:10336]
Member: methylisocitrate lyase (EC 4.1.3.30). Genes: prpB (GNZ21_06255, A0A7K1UIT5)
  (2S,3R)-3-hydroxybutane-1,2,3-tricarboxylate = pyruvate + succinate [RHEA:16809]
Member: 3-isopropylmalate dehydratase (EC 4.2.1.33). Genes: leuC (GNZ21_05270, A0A7K1UH18)
  (2R,3S)-3-isopropylmalate = (2S)-2-isopropylmalate [RHEA:32287]
